Organism: Mycobacterium aquaticum. Proteins placed by automatic annotation (unreviewed entries).

Sub-pathway: (R)-pantoate from 3-methyl-2-oxobutanoate
Step 1 of 2: 3-methyl-2-oxobutanoate hydroxymethyltransferase (EC 2.1.2.11). Genes: panB (BST13_37255, A0A1W9ZVR6)
  (6R)-5,10-methylene-5,6,7,8-tetrahydrofolate + 3-methyl-2-oxobutanoate + H2O = 2-dehydropantoate + (6S)-5,6,7,8-tetrahydrofolate [RHEA:11824]
Step 2 of 2: 2-dehydropantoate 2-reductase (EC 1.1.1.169). Genes: BST13_15140 (A0A1X0AYD8)
  (R)-pantoate + NADP(+) = 2-dehydropantoate + NADPH + H(+) [RHEA:16233]

Sub-pathway: beta-alanine from L-aspartate
Step 1 of 1: aspartate 1-decarboxylase (EC 4.1.1.11). Genes: panD (BST13_20445, A0A1X0ATS2)
  L-aspartate + H(+) = beta-alanine + CO2 [RHEA:19497]

Sub-pathway: (R)-pantothenate from (R)-pantoate and beta-alanine
Step 1 of 1: pantoate--beta-alanine ligase (AMP-forming) (EC 6.3.2.1). Genes: panC (BST13_20450, A0A1X0AUI0)
  (R)-pantoate + beta-alanine + ATP = (R)-pantothenate + AMP + diphosphate + H(+) [RHEA:10912]

Pathway: (R)-pantothenate biosynthesis (cofactor biosynthesis) in Mycobacterium aquaticum.
